A KEGG organism pathway
Organism: Cucumis sativus (cucumber) (Eukaryotes > Plants > Eudicots > Cucumber family)
Derived from the reference map by orthology, which does not show that the pathway is active here.

[Genes]
101211739: 5-formyltetrahydrofolate cyclo-ligase, mitochondrial [K01934; EC 6.3.3.2]
101222878: 5-formyltetrahydrofolate cyclo-ligase-like protein COG0212 [K01934; EC 6.3.3.2]
101203108: ABC transporter G family member 26 [K05681]
101206371: ABC transporter G family member 23 [K05681]
101208704: ABC transporter G family member 8 [K05681]
101209031: ABC transporter G family member 21 [K05681]
101209926: ABC transporter G family member 12 isoform X2 [K05681]
101210003: ABC transporter G family member 17 [K05681]
101210175: ABC transporter G family member 15 [K05681]
101211066: ABC transporter G family member 7 isoform X1 [K05681]
101212752: ABC transporter G family member 11 [K05681]
101213089: ABC transporter G family member 22 isoform X1 [K05681]
101213406: ABC transporter G family member 9 [K05681]
101213419: ABC transporter G family member 10 [K05681]
101213639: ABC transporter G family member 9 [K05681]
101214873: ABC transporter G family member 25 [K05681]
101217846: ABC transporter G family member 5 [K05681]
101219742: ABC transporter G family member 14 [K05681]
101221489: ABC transporter G family member 6 [K05681]
105435915: ABC transporter G family member 17 [K05681]
101208053: folylpolyglutamate synthase [K01930; EC 6.3.2.17]
101209617: folylpolyglutamate synthase [K01930; EC 6.3.2.17]
101211272: serine hydroxymethyltransferase 7 [K00600; EC 2.1.2.1]
101212892: serine hydroxymethyltransferase 3, chloroplastic [K00600; EC 2.1.2.1]
101215287: serine hydroxymethyltransferase 7 [K00600; EC 2.1.2.1]
101215910: serine hydroxymethyltransferase 4 [K00600; EC 2.1.2.1]
101222240: serine hydroxymethyltransferase, mitochondrial [K00600; EC 2.1.2.1]
101222345: serine hydroxymethyltransferase 2, mitochondrial [K00600; EC 2.1.2.1]
101218830: homocysteine S-methyltransferase 1 isoform X1 [K00547; EC 2.1.1.10]
101221323: homocysteine S-methyltransferase 2 [K00547; EC 2.1.1.10]
101222725: homocysteine S-methyltransferase 3 [K00547; EC 2.1.1.10]

The pathway described above: Folate transport and metabolism - Cucumis sativus (cucumber)
KEGG pathway csv04981
Class: Organismal Systems > Digestive system
